One subsystem of EMBL GEMs Algibacter pectinivorans DSM 25730, a genome-scale metabolic model of Algibacter pectinivorans DSM 25730: 12 reactions and 4 genes.
The model file names no subsystems; reactions are grouped by the subsystem or pathway that their identifiers have in BiGG, VMH, KEGG or MetaCyc, so a group may be only a fragment of its pathway.

reaction | equation | compartment | EC | gene rule | PMID
3-methylbutanoic acid transport via diffusion (extracellular to periplasm) | 3-Methylbutanoic acid [extracellular space] <=> 3-Methylbutanoic acid [periplasm] | several | - | WP_092849844.1 or WP_092850895.1 | -
Arsenate transporter (extracellular to periplasm) | Arsenate [extracellular space] <=> Arsenate [periplasm] | several | - | WP_092849844.1 or WP_092850895.1 | -
Butanol transport via diffusion (extracellular to periplasm) | Butanol [extracellular space] <=> Butanol [periplasm] | several | - | WP_092849844.1 or WP_092850895.1 | -
CHOLS LPAREN ex RPAREN | Choline sulfate [extracellular space] <=> Choline sulfate [periplasm] | several | - | WP_092851062.1 | -
Coprogen transport via ton system (extracellular) | Coprogen [extracellular space] + H+ [periplasm] => H+ [cytosol] + Coprogen [periplasm] | several | - | - | -
Fe-enterobactin transport via ton system (extracellular) | Fe-enterobactin [extracellular space] + H+ [periplasm] => H+ [cytosol] + Fe-enterobactin [periplasm] | several | - | - | -
Guanine transport via diffusion (extracellular to periplasm) | Guanine [extracellular space] <=> Guanine [periplasm] | several | - | WP_092849844.1 or WP_092850895.1 | -
4-hydroxyphenylacetate transport via diffusion (extracellular to periplasm) | 4-Hydroxyphenylacetate [extracellular space] <=> 4-Hydroxyphenylacetate [periplasm] | several | - | WP_092851299.1 | -
KDO(2)-lipid IV A transport via vector (periplasm to extracellular) | KDO(2)-lipid IV(A) [periplasm] => KDO(2)-lipid IV(A) [extracellular space] | several | - | - | -
Salmochelin S4 Fe III transport via ton system extracellular | H+ [periplasm] + Salmochelin-S4-Fe-III [extracellular space] => H+ [cytosol] + Salmochelin-S4-Fe-III [periplasm] | several | - | - | -
Toluene  outer membrane porin transport | Toluene [extracellular space] <=> Toluene [periplasm] | several | - | WP_092849844.1 or WP_092850895.1 | -
Tetradecenoate transport via facilitated irreversible diffusion (extracellular to periplasm) | Tetradecenoate (n-C14:1) [extracellular space] => Tetradecenoate (n-C14:1) [periplasm] | several | - | - | -

Subsystem: Transport, Outer Membrane